Organism: Leadbettera azotonutricia ZAS-9, genome GCF_000214355.1 (Spirochaetota); 31 of 67 orthologous groups of one pathway present.

- DusA, tRNA-dihydrouridine synthase (COG0042; EC 1.3.1.91): TREAZ_RS00545 (WP_015709827.1, 332 aa), TREAZ_RS04535 (WP_245535093.1, 370 aa)
  (1) 5,6-dihydrouridine(20) in tRNA + NADP(+) = uridine(20) in tRNA + NADPH + H(+). (2) 5,6-dihydrouridine(20) in tRNA + NAD(+) = uridine(20) in tRNA + NADH + H(+)
- MiaA, tRNA A37 N6-isopentenylltransferase MiaA (COG0324; EC 2.5.1.75): TREAZ_RS10295 (WP_015711785.1, 328 aa)
  adenosine(37) in tRNA + dimethylallyl diphosphate = N(6)-dimethylallyladenosine(37) in tRNA + diphosphate
- MiaB, tRNA A37 methylthiotransferase MiaB (COG0621; EC 2.8.4.3): TREAZ_RS05445 (WP_015710814.1, 460 aa), TREAZ_RS12495 (WP_015712237.1, 448 aa), TREAZ_RS15265 (WP_043923147.1, 451 aa)
  N(6)-dimethylallyladenosine(37) in tRNA + (sulfur carrier)-SH + AH2 + 2 S-adenosyl-L-methionine = 2-methylsulfanyl-N(6)-dimethylallyladenosine(37) in tRNA + (sulfur carrier)-H + 5'-deoxyadenosine + L-methionine + A + S-adenosyl-L-homocysteine + 2 H(+)
- TsaB, tRNA A37 threonylcarbamoyladenosine modification protein TsaB (COG1214): TREAZ_RS09400 (WP_015711608.1, 231 aa)
- TsaC, tRNA A37 threonylcarbamoyladenosine synthetase subunit TsaC/SUA5/YrdC (COG0009; EC 2.7.7.87): TREAZ_RS04255 (WP_015710578.1, 206 aa), TREAZ_RS13960 (WP_015712531.1, 348 aa)
  L-threonine + hydrogencarbonate + ATP = L-threonylcarbamoyladenylate + diphosphate + H2O
- TsaD, tRNA A37 threonylcarbamoyltransferase TsaD (COG0533; EC 2.3.1.234): TREAZ_RS04280 (WP_015710582.1, 350 aa)
  L-threonylcarbamoyladenylate + adenosine(37) in tRNA = N(6)-L-threonylcarbamoyladenosine(37) in tRNA + AMP + H(+)
- TsaE, tRNA A37 threonylcarbamoyladenosine biosynthesis protein TsaE (COG0802): TREAZ_RS09395 (WP_015711607.1, 156 aa)
- TcdA, tRNA A37 threonylcarbamoyladenosine dehydratase (COG1179): TREAZ_RS14300 (WP_015712602.1, 274 aa)
- Trm11, tRNA G10 N-methylase Trm11 (COG1041; EC 2.1.1.214): TREAZ_RS03825 (WP_015710495.1, 341 aa)
  guanosine(10) in tRNA + S-adenosyl-L-methionine = N(2)-methylguanosine(10) in tRNA + S-adenosyl-L-homocysteine + H(+)
- TrmB, tRNA G46 N7-methylase TrmB (COG0220; EC 2.1.1.33): TREAZ_RS08310 (WP_015711383.1, 225 aa)
  guanosine(46) in tRNA + S-adenosyl-L-methionine = N(7)-methylguanosine(46) in tRNA + S-adenosyl-L-homocysteine
- TrmD, tRNA G37 N-methylase TrmD (COG0336; EC 2.1.1.228): TREAZ_RS16570 (WP_015713054.1, 266 aa)
  guanosine(37) in tRNA + S-adenosyl-L-methionine = N(1)-methylguanosine(37) in tRNA + S-adenosyl-L-homocysteine + H(+)
- MnmA, tRNA U34 2-thiouridine synthase MnmA/TrmU, contains the PP-loop ATPase domain (COG0482; EC 2.8.1.13): TREAZ_RS14145 (WP_015712570.1, 351 aa)
  S-sulfanyl-L-cysteinyl-[protein] + uridine(34) in tRNA + AH2 + ATP = 2-thiouridine(34) in tRNA + L-cysteinyl-[protein] + A + AMP + diphosphate + H(+)
- MnmE, tRNA U34 5-carboxymethylaminomethyl modifying GTPase MnmE/TrmE (COG0486): TREAZ_RS04415 (WP_015710609.1, 507 aa)
- MnmG, tRNA U34 5-carboxymethylaminomethyl modifying enzyme MnmG/GidA (COG0445): TREAZ_RS04400 (WP_015710606.1, 596 aa), TREAZ_RS16230 (WP_015712990.1, 425 aa)
- PcnB, tRNA nucleotidyltransferase/poly(A) polymerase (COG0617; EC 2.7.7.72): TREAZ_RS09645 (WP_015711654.1, 407 aa), TREAZ_RS12520 (WP_015712242.1, 460 aa)
  a tRNA precursor + 2 CTP + ATP = a tRNA with a 3' CCA end + 3 diphosphate
- QueA, S-adenosylmethionine:tRNA-ribosyltransferase-isomerase (queuine synthetase) (COG0809; EC 2.4.99.17): TREAZ_RS08725 (WP_015711471.1, 349 aa)
  7-aminomethyl-7-carbaguanosine(34) in tRNA + S-adenosyl-L-methionine = epoxyqueuosine(34) in tRNA + adenine + L-methionine + 2 H(+)
- QueD, 6-pyruvoyl-tetrahydropterin synthase (COG0720; EC 4.1.2.50): TREAZ_RS03710 (WP_201764782.1, 201 aa), TREAZ_RS10585 (WP_015711847.1, 124 aa)
  7,8-dihydroneopterin 3'-triphosphate + H2O = 6-carboxy-5,6,7,8-tetrahydropterin + triphosphate + acetaldehyde + 2 H(+)
- QueG, Epoxyqueuosine reductase QueG (queuosine biosynthesis) (COG1600; EC 1.17.99.6): TREAZ_RS16130 (WP_015712969.1, 278 aa)
  epoxyqueuosine(34) in tRNA + AH2 = queuosine(34) in tRNA + A + H2O
- SpoU, tRNA G18 (ribose-2'-O)-methylase SpoU (COG0566; EC 2.1.1.34): TREAZ_RS00070 (WP_015709729.1, 274 aa), TREAZ_RS01520 (WP_015710026.1, 242 aa), TREAZ_RS02100 (WP_015710145.1, 261 aa), TREAZ_RS02320 (WP_015710187.1, 268 aa)
  guanosine(18) in tRNA + S-adenosyl-L-methionine = 2'-O-methylguanosine(18) in tRNA + S-adenosyl-L-homocysteine + H(+)
- RluF, tRNA(Tyr)-35 pseudouridylate synthase RluF (COG1187): TREAZ_RS08590 (WP_015711443.1, 239 aa)
- Tgt, Queuine/archaeosine tRNA-ribosyltransferase (COG0343; EC 2.4.2.29): TREAZ_RS08460 (WP_148257762.1, 405 aa)
  7-aminomethyl-7-carbaguanine + guanosine(34) in tRNA = 7-aminomethyl-7-carbaguanosine(34) in tRNA + guanine
- TilS, tRNA(Ile)-lysidine synthase TilS/MesJ or tRNA-C32 2-thiocytidine synthase TtcA (COG0037; EC 6.3.4.19;EC 2.8.1.-): TREAZ_RS14305 (WP_015712603.1, 254 aa), TREAZ_RS17455 (WP_015712071.1, 444 aa)
  cytidine(34) in tRNA(Ile2) + L-lysine + ATP = lysidine(34) in tRNA(Ile2) + AMP + diphosphate + H(+)
- Trm4, tRNA-C34 or C48 C5-methylase Trm4/Trm9 (COG0144; EC:2.1.1.229;EC 2.1.1.-): TREAZ_RS10225 (WP_052297671.1, 264 aa)
  5-(carboxymethyl)uridine(34) in tRNA + S-adenosyl-L-methionine = 5-(2-methoxy-2-oxoethyl)uridine(34) in tRNA + S-adenosyl-L-homocysteine
- Trm7, tRNA-C32/G34 (ribose-2'-O)-methylase Trm7 (COG0293; EC 2.1.1.205): TREAZ_RS14795 (WP_015712700.1, 212 aa)
  cytidine(32)/guanosine(34) in tRNA + 2 S-adenosyl-L-methionine = 2'-O-methylcytidine(32)/2'-O-methylguanosine(34) in tRNA + 2 S-adenosyl-L-homocysteine + 2 H(+)
- TrmA, tRNA/tmRNA/rRNA uracil-C5-methylase, TrmA/RlmC/RlmD family (COG2265; EC 2.1.1.35;EC 2.1.1.189;EC 2.1.1.190): TREAZ_RS09655 (WP_015711656.1, 387 aa)
  uridine(54) in tRNA + S-adenosyl-L-methionine = 5-methyluridine(54) in tRNA + S-adenosyl-L-homocysteine + H(+); uridine(747) in 23S rRNA + S-adenosyl-L-methionine = 5-methyluridine(747) in 23S rRNA + S-adenosyl-L-homocysteine + H(+); uridine(1939) in 23S rRNA + S-adenosyl-L-methionine = 5-methyluridine(1939) in 23S rRNA + S-adenosyl-L-homocysteine + H(+)
- TrmJ, tRNA-C32,U32 (ribose-2'-O)-methylase TrmJ or a related methyltransferase (COG0565; EC 2.1.1.200): TREAZ_RS15420 (WP_015712826.1, 266 aa)
  (1) cytidine(32) in tRNA + S-adenosyl-L-methionine = 2'-O-methylcytidine(32) in tRNA + S-adenosyl-L-homocysteine + H(+). (2) uridine(32) in tRNA + S-adenosyl-L-methionine = 2'-O-methyluridine(32) in tRNA + S-adenosyl-L-homocysteine + H(+)
- CmoM, tRNA-U34 5-carboxymethoxyuridine methylase CmoM (COG2227; EC:2.1.1.-): TREAZ_RS05315 (WP_043922880.1, 597 aa), TREAZ_RS06965 (WP_015711122.1, 284 aa), TREAZ_RS13205 (WP_015712378.1, 259 aa), TREAZ_RS15995 (WP_015712941.1, 487 aa)
- TapT, tRNA-U47 aminocarboxypropyltransferase TapT (COG1187; EC:2.5.1.25): TREAZ_RS08590 (WP_015711443.1, 239 aa)
  a uridine in tRNA + S-adenosyl-L-methionine = a 3-[(3S)-3-amino-3-carboxypropyl]uridine in tRNA + S-methyl-5'-thioadenosine + H(+)
- Trm14, tRNA-G6 N2-methylase Trm14 (COG0116; EC 2.1.1.256): TREAZ_RS02060 (WP_015710137.1, 385 aa)
  guanosine(6) in tRNA + S-adenosyl-L-methionine = N(2)-methylguanosine(6) in tRNA + S-adenosyl-L-homocysteine + H(+)
- TruA, tRNA-U38,U39,U40 pseudouridine synthase TruA (COG0101; EC 5.4.99.12): TREAZ_RS10230 (WP_015711774.1, 248 aa)
  uridine(38/39/40) in tRNA = pseudouridine(38/39/40) in tRNA
- TruB, tRNA-U55 pseudouridine synthase TruB (COG0130; EC 5.4.99.25): TREAZ_RS08430 (WP_015711409.1, 323 aa)
  uridine(55) in tRNA = pseudouridine(55) in tRNA
Not found in this genome: MiaE (COG4445), Bud32 (COG3642), Pcc1 (COG2892), MnmC (COG4121), QueC (COG0603), QueE (COG0602), QueFC (COG0780), CCA1 (COG1746), Cgi121 (COG1617), Gcd14 (COG2519), Pus10 (COG1258), SEN2 (COG1676), SelU (COG2603), TadA (COG0590), Tan1 (COG1818), Thg1 (COG4021), TiaS (COG1571), TmcA (COG1444), TmcAL (COG1323), Trl1 (COG5324), Trm5 (COG2520), TrmFO (COG1206), Dcm (COG0270), CmoB (COG0500), TrmK (COG2384), TrmL (COG0219), TrmN6 (COG4123), TrmO (COG1720), TrmR (COG4122), TrmY (COG1901), Trm1 (COG1867), Trm10 (COG2419), TruD (COG0585), Tyw1 (COG0731), Tyw3 (COG1590),  (COG2117)

Pathway or system: tRNA modification.
